Organism: Amnibacterium kyonggiense. Proteins placed by automatic annotation (unreviewed entries).

Sub-pathway: L-leucine from 3-methyl-2-oxobutanoate
Step 1 of 4: 2-isopropylmalate synthase (EC 2.3.3.13). Genes: leuA (CLV52_2566, A0A4R7FMN9)
  3-methyl-2-oxobutanoate + acetyl-CoA + H2O = (2S)-2-isopropylmalate + CoA + H(+) [RHEA:21524]
Step 2 of 4: 3-isopropylmalate dehydratase (EC 4.2.1.33). Genes: leuC (CLV52_1425, A0A4R7FSK5), leuD (CLV52_1426, A0A4R7FSS7)
  (2R,3S)-3-isopropylmalate = (2S)-2-isopropylmalate [RHEA:32287]
Step 3 of 4: 3-isopropylmalate dehydrogenase (EC 1.1.1.85). Genes: leuB (CLV52_3261, A0A4R7FIN7)
  (2R,3S)-3-isopropylmalate + NAD(+) = 4-methyl-2-oxopentanoate + CO2 + NADH [RHEA:32271]
Step 4 of 4: branched-chain-amino-acid transaminase (EC 2.6.1.42). Genes: CLV52_3260 (A0A4R7FGN0)
  L-valine + 2-oxoglutarate = 3-methyl-2-oxobutanoate + L-glutamate [RHEA:24813]
  L-isoleucine + 2-oxoglutarate = (S)-3-methyl-2-oxopentanoate + L-glutamate [RHEA:24801]
  L-leucine + 2-oxoglutarate = 4-methyl-2-oxopentanoate + L-glutamate [RHEA:18321]

Pathway: L-leucine biosynthesis (amino-acid biosynthesis) in Amnibacterium kyonggiense.
